Xylan Metabolism in Actinoplanes rectilineatus NRRL B 16090
Subsystem of EMBL GEMs Actinoplanes rectilineatus NRRL B 16090, a genome-scale metabolic model of Actinoplanes rectilineatus NRRL B 16090. It holds 6 reactions and 4 genes.
The model file names no subsystems; reactions are grouped by the subsystem or pathway that their identifiers have in BiGG, VMH, KEGG or MetaCyc, so a group may be only a fragment of its pathway.

reaction | equation | compartment | EC | gene rule | PMID
GLCURS1: Alpha-glucuronidase, de-branching xylan | H2O + Xylan (4 backbone units, 1 glcur side chain) <-> D-Glucuronate + Xylotetraose | cytosol | - | - | -
XYLOS1: Exo-xylosidase | 3 H2O + Xylotetraose <-> 4 D-Xylose | cytosol | - | WP_045747898.1 or WP_045748430.1 | -
XYLOS2: Exo-xylosidase | 2 H2O + Xylotriose <-> 3 D-Xylose | cytosol | - | WP_045747898.1 or WP_045748430.1 | -
XYLOS3: Exo-xylosidase | H2O + Xylobiose <-> 2 D-Xylose | cytosol | - | WP_045747898.1 or WP_045748430.1 | -
XYL2e: Xylanase (endo-acting) (extracellular) | H2O + Xylan (12 backbone units, 3 glcur side chain) -> Xylan (4 backbone units, 1 glcur side chain) + Xylan (8 backbone units, 2 glcur side chain) | extracellular space | - | WP_045744163.1 or WP_045748374.1 | -
XYLe: Xylanase (endo-acting) (extracellular) | H2O + Xylan (8 backbone units, 2 glcur side chain) -> 2 Xylan (4 backbone units, 1 glcur side chain) | extracellular space | - | WP_045744163.1 or WP_045748374.1 | -

Genes: WP_045744163.1, WP_045748374.1, WP_045747898.1, WP_045748430.1